Pathway: Regulation of actin cytoskeleton - Pteropus vampyrus (large flying fox)
KEGG pathway pvp04810
Organism: Pteropus vampyrus (large flying fox) (Eukaryotes > Animals > Mammals > Chiroptera)
Projected from a reference pathway through KEGG orthologs, so not all of it need apply to this organism.
Class: Cellular Processes > Cell motility

[Interactions and regulation (reference wiring, genes placed by orthology)]
1-Acyl-sn-glycerol 3-phosphate activates LPAR1 group (LPAR1, LPAR2, LPAR4, LPAR5).
LPAR1 group activates GNA12/GNA13.
GNA12/GNA13 activates ARHGEF1/ARHGEF12.
ARHGEF1/ARHGEF12 activates RHOA.
RHOA activates ROCK1/ROCK2 and DIAPH1/DIAPH2.
RHOA inhibits RAC1/RAC2/RAC3.
RAC1/RAC2/RAC3 activates IQGAP1/IQGAP3/IQGAP2, BAIAP2 and PAK1 group (PAK1, PAK2, PAK3, PAK4, PAK5, PAK6).
RAC1/RAC2/RAC3 inhibits the complex of ABI2 + NCKAP1/NCKAP1L + CYFIP1/105289956 [CYFIP].
PAK1 group phosphorylates ARHGEF6/ARHGEF7 and LIMK1/LIMK2.
PAK1 group inhibits MYLK group (MYLK, MYLK3, MYLK2, MYLK4) by phosphorylation.
ARHGEF6/ARHGEF7 activates GIT1 and RAC1/RAC2/RAC3.
ARHGEF6/ARHGEF7 inhibits ARHGEF1/ARHGEF12.
GIT1 inhibits 105289271 [PXN].
MYLK group phosphorylates MYL2 group (MYL2, MYL5, MYL7, MYL9, MYL10, MYL11, 105305242 [MYL12], 105305243 [MYL12]).
LIMK1/LIMK2 inhibits CFL1/CFL2 by phosphorylation.
The complex of ABI2 + NCKAP1/NCKAP1L + CYFIP1/105289956 [CYFIP] inhibits the complex of WASF1 + BRK1.
The complex of WASF1 + BRK1 activates ACTR2 group (ACTR2, ACTR3, ACTR3B, ARPC1B, ARPC1A, ARPC2, ARPC3, ARPC4, ARPC5L, ARPC5).
BAIAP2 activates WASF2.
WASF2 activates ACTR2 group.
ROCK1/ROCK2 activates MYL2 group.
ROCK1/ROCK2 phosphorylates SLC9A1, PIP5K1C group (PIP5K1C, PIP5K1A, PIP5K1B, PIP4K2A, KIF5A, PIP4K2B, PIKFYVE) and LIMK1/LIMK2.
ROCK1/ROCK2 inhibits PPP1CC group (PPP1CC, PPP1CB, PPP1CA, PPP1R12A, PPP1R12C, 105296949 [PPP1R12B]) by phosphorylation.
PIP5K1C group is linked to VCL and ACTN4/ACTN1 via 1-Phosphatidyl-D-myo-inositol 4,5-bisphosphate/1-Phosphatidyl-1D-myo-inositol 3,4-bisphosphate.
SLC9A1 activates EZR/RDX/MSN.
PPP1CC group inhibits MYL2 group by dephosphorylation.
DIAPH1/DIAPH2 activates PFN4 group (PFN4, PFN1, PFN3, PFN2, 105307779 [PFN]).
CXCL12 activates CXCR4.
CXCR4 activates GNA12/GNA13.
F2 activates F2R.
F2R activates GNA12/GNA13.
EGF group (EGF, FGF1, FGF7, FGF9, FGF5, FGF6, FGF20, FGF17, FGF18, FGF10, FGF22, FGF8, FGF16, FGF4, FGF21, FGF23, PDGFA, PDGFB, PDGFC, PDGFD, 105309888 [FGF], 105307123 [FGF19], 105307127 [FGF19]) activates INSRR group (INSRR, FGFR1, FGFR2, FGFR3, FGFR4, PDGFRA, PDGFRB, 105306141 [EGFR]).
INSRR group activates SOS1/SOS2.
SOS1/SOS2 activates HRAS group (HRAS, KRAS, NRAS, RRAS, RRAS2, 105308953 [MRAS]).
HRAS group activates ARAF group (ARAF, BRAF, RAF1, MOS), PIK3CD group (PIK3CD, PIK3CA, PIK3CB, PIK3R2, PIK3R1, 105297140 [PIK3R1_2_3]) and ARHGEF6.
ARAF group phosphorylates MAP2K1/MAP2K2.
MAP2K1/MAP2K2 phosphorylates MAPK1/MAPK3.
MAPK1/MAPK3 inhibits ROCK1/ROCK2 by phosphorylation.
ARHGEF6 activates RAC1/RAC2/RAC3.
FN1 activates ITGA1 group (ITGA1, ITGA2, ITGA2B, ITGA3, ITGA4, ITGA5, ITGA6, ITGA7, ITGA8, ITGA9, ITGA10, ITGA11, ITGAV, ITGAL, ITGAM, ITGAX, ITGAE, ITGB1, ITGB2, ITGB3, ITGB4, ITGB5, ITGB6, ITGB7, ITGB8).
ITGA1 group activates SRC and the complex of CRKL/CRK + BCAR1 + PTK2.
SRC phosphorylates ARHGAP35.
ARHGAP35 inhibits RHOA.
Acetylcholine activates BDKRB1 group (BDKRB1, BDKRB2, CHRM1, CHRM2, CHRM3, CHRM4, CHRM5).
BDKRB1 group activates GNG12/GNG14.
GNG12/GNG14 activates FGD1/FGD3 and PAK1 group.
FGD1/FGD3 activates CDC42.
CDC42 activates PAK1 group, IQGAP1/IQGAP3/IQGAP2, DIAPH3 and WASL.
DIAPH3 activates BAIAP2.
BAIAP2 activates ENAH.
WASL activates ACTR2 group.
KNG1 activates BDKRB1 group.
C5 group (C5, C6, C7, C8A, C8B, C8G, C9) activates AKT3/AKT1/105300159 [AKT].
AKT3/AKT1/105300159 [AKT] activates RGCC by phosphorylation.
RGCC activates RHOA.
VAV3 group (VAV3, VAV1, VAV2, TIAM1, 105302942 [VAV]) is linked to PIK3CD group via Phosphatidylinositol-3,4,5-trisphosphate.
VAV3 group activates RAC1/RAC2/RAC3.
APC/APC2 activates SPATA13/ARHGEF4.
SPATA13/ARHGEF4 activates RAC1/RAC2/RAC3.
ACTB/ACTG1 binds ACTR2 group.
CYRIA/CYRIB inhibits RAC1/RAC2/RAC3.
ACTB/ACTG1 binds CFL1/CFL2, PFN4 group and TMSB4X.
SSH2/SSH1/SSH3 dephosphorylates CFL1/CFL2.
MYH10/MYH14/MYH9 binds ACTB/ACTG1 and MYL2 group.
VCL is linked to PIP5K1C group via 1-Phosphatidyl-D-myo-inositol 4,5-bisphosphate/1-Phosphatidyl-1D-myo-inositol 3,4-bisphosphate.
PIP5K1C group inhibits GSN/SCIN.

[Genes]
CXCR4 (105288337): C-X-C chemokine receptor type 4 [K04189]
ACTR3 (105288356): actin-related protein 3 [K18584]
CHRM5 (105288600): muscarinic acetylcholine receptor M5 [K04133]
FGF7 (105288737): fibroblast growth factor 7 [K04358]
ITGA9 (105288745): integrin alpha-9 [K06585]
PAK6 (105288780): serine/threonine-protein kinase PAK 6 [K05735; EC 2.7.11.1]
MYLK (105288842): myosin light chain kinase, smooth muscle [K00907; EC 2.7.11.18]
VCL (105288870): vinculin isoform X1 [K05700]
ARPC3 (105289211): actin-related protein 2/3 complex subunit 3 isoform X1 [K05756]
PPP1CC (105289220): serine/threonine-protein phosphatase PP1-gamma catalytic subunit [K06269; EC 3.1.3.16]
MYL2 (105289221): myosin regulatory light chain 2, ventricular/cardiac muscle isoform [K10351]
105289271: paxillin [K05760]
CRKL (105289311): crk-like protein [K04438]
MAPK1 (105289326): mitogen-activated protein kinase 1 isoform X2 [K04371; EC 2.7.11.24]
ITGAV (105289673): LOW QUALITY PROTEIN: integrin alpha-V [K06487]
PFN4 (105289768): profilin-4 [K05759]
CYRIA (105289793): protein FAM49A [K27976]
105289956: cytoplasmic FMR1 interacting protein [K05749]
CHRM4 (105290017): muscarinic acetylcholine receptor M4 [K04132]
F2 (105290023): prothrombin isoform X2 [K01313; EC 3.4.21.5]
WASL (105290166): neural Wiskott-Aldrich syndrome protein [K23612]
ITGA6 (105290414): integrin alpha-6 isoform X1 [K06485]
CDC42 (105290433): cell division control protein 42 homolog isoform X1 [K04393]
SLC9A1 (105290506): sodium/hydrogen exchanger 1 [K05742]
WASF2 (105290514): wiskott-Aldrich syndrome protein family member 2 [K05748]
ARPC2 (105291072): actin-related protein 2/3 complex subunit 2 [K05758]
ITGB6 (105291118): integrin beta-6 isoform X4 [K06589]
FN1 (105291123): fibronectin [K05717]
MYH10 (105291259): myosin-10 isoform X1 [K10352]
MOS (105291404): proto-oncogene serine/threonine-protein kinase mos [K04367; EC 2.7.11.1]
FGFR2 (105291441): fibroblast growth factor receptor 2 isoform X1 [K05093; EC 2.7.10.1]
CHRM2 (105291625): muscarinic acetylcholine receptor M2 [K04130]
BRAF (105291659): serine/threonine-protein kinase B-raf isoform X1 [K04365; EC 2.7.11.1]
PFN1 (105291766): profilin-1 [K05759]
CRK (105291866): adapter molecule crk isoform X1 [K04438]
SSH2 (105291887): protein phosphatase Slingshot homolog 2 isoform X5 [K05766; EC 3.1.3.16, 3.1.3.48]
GIT1 (105291891): ARF GTPase-activating protein GIT1 isoform X1 [K05737]
NCKAP1 (105291902): nck-associated protein 1 [K05750]
ITGA4 (105291916): integrin alpha-4 [K06483]
ITGAE (105291990): LOW QUALITY PROTEIN: integrin alpha-E [K06524]
FGF9 (105292122): fibroblast growth factor 9 [K04358]
PDGFC (105292199): platelet-derived growth factor C isoform X1 [K05450]
ROCK1 (105292284): rho-associated protein kinase 1 isoform X1 [K04514; EC 2.7.11.39]
FGF5 (105292386): fibroblast growth factor 5 [K04358]
ENAH (105292586): protein enabled homolog isoform X7 [K05746]
C5 (105292665): complement C5 [K03994]
GSN (105292693): gelsolin [K05768]
SOS1 (105292949): son of sevenless homolog 1 isoform X1 [K03099]
EGF (105293045): LOW QUALITY PROTEIN: pro-epidermal growth factor [K04357]
FGF6 (105293259): fibroblast growth factor 6 [K04358]
FGF23 (105293279): fibroblast growth factor 23 [K22428]
SPATA13 (105293281): spermatogenesis-associated protein 13 isoform X1 [K05769]
ITGB4 (105293425): integrin beta-4 [K06525]
PFN3 (105293508): profilin-3 [K05759]
FGFR4 (105293516): fibroblast growth factor receptor 4 isoform X1 [K05095; EC 2.7.10.1]
PDGFRA (105293808): platelet-derived growth factor receptor alpha [K04363; EC 2.7.10.1]
ITGB8 (105293829): integrin beta-8 isoform X1 [K06591]
TMSB4X (105293982): thymosin beta-4 [K05764]
KRAS (105294059): GTPase KRas isoform X2 [K07827]
GNA12 (105294560): guanine nucleotide-binding protein subunit alpha-12 isoform X1 [K04346]
ACTB (105294565): actin, cytoplasmic 1 isoform X1 [K05692]
PDGFA (105294593): platelet-derived growth factor subunit A [K04359]
RAC1 (105294623): LOW QUALITY PROTEIN: ras-related C3 botulinum toxin substrate 1 [K04392]
ARPC5L (105294862): actin-related protein 2/3 complex subunit 5-like protein [K05754]
PIP4K2A (105294931): phosphatidylinositol 5-phosphate 4-kinase type-2 alpha isoform X3 [K00920; EC 2.7.1.149]
ARPC5 (105295039): actin-related protein 2/3 complex subunit 5 [K05754]
SCIN (105295067): adseverin [K05768]
WASF1 (105295263): wiskott-Aldrich syndrome protein family member 1 [K05753]
LPAR1 (105295316): lysophosphatidic acid receptor 1 isoform X1 [K04289]
ITGA3 (105295411): integrin alpha-3 isoform X2 [K06482]
ROCK2 (105295461): LOW QUALITY PROTEIN: rho-associated protein kinase 2 [K17388; EC 2.7.11.39]
APC (105295478): adenomatous polyposis coli protein isoform X3 [K02085]
FGF20 (105295548): fibroblast growth factor 20 [K04358]
RDX (105295655): radixin [K05762]
GNG12 (105295886): guanine nucleotide-binding protein G(I)/G(S)/G(O) subunit gamma-12 [K04347]
LPAR5 (105295963): lysophosphatidic acid receptor 5 [K08390]
INSRR (105296333): insulin receptor-related protein [K05086; EC 2.7.10.1]
IQGAP3 (105296421): ras GTPase-activating-like protein IQGAP3 [K05767]
MYL9 (105296470): myosin regulatory light polypeptide 9 [K12755]
SRC (105296513): proto-oncogene tyrosine-protein kinase Src [K05704; EC 2.7.10.2]
FGF17 (105296547): fibroblast growth factor 17 isoform X1 [K04358]
NRAS (105296550): GTPase NRas isoform X1 [K07828]
LPAR2 (105296556): lysophosphatidic acid receptor 2 [K04291]
PIK3R2 (105296605): phosphatidylinositol 3-kinase regulatory subunit beta [K02649]
105296949: protein phosphatase 1 regulatory subunit 12B-like [K12329]
DIAPH1 (105297028): protein diaphanous homolog 1 isoform X2 [K05740]
FGF1 (105297044): fibroblast growth factor 1 isoform X1 [K18496]
105297140: phosphatidylinositol 3-kinase regulatory subunit gamma isoform X1 [K02649]
ARHGEF4 (105297228): rho guanine nucleotide exchange factor 4 isoform X1 [K05769]
ARHGAP35 (105297317): rho GTPase-activating protein 35 [K05732]
PDGFD (105297442): platelet-derived growth factor D isoform X1 [K05450]
ITGB5 (105297528): integrin beta-5 [K06588]
PAK1 (105297614): serine/threonine-protein kinase PAK 1 [K04409; EC 2.7.11.1]
GNA13 (105297699): guanine nucleotide-binding protein subunit alpha-13 [K04639]
ITGA10 (105297781): integrin alpha-10 [K06586]
CHRM1 (105297824): muscarinic acetylcholine receptor M1 [K04129]
CFL1 (105297915): cofilin-1 [K05765]
PDGFB (105298078): platelet-derived growth factor subunit B isoform X1 [K17386]
VAV3 (105298133): guanine nucleotide exchange factor VAV3 [K05730]
PIKFYVE (105298393): 1-phosphatidylinositol 3-phosphate 5-kinase isoform X2 [K00921; EC 2.7.1.150]
ABI2 (105298425): abl interactor 2 isoform X1 [K05751]
RGCC (105298474): regulator of cell cycle RGCC [K26108]
C8G (105298571): complement component C8 gamma chain isoform X3 [K03999]
AKT3 (105298702): RAC-gamma serine/threonine-protein kinase isoform X1 [K04456; EC 2.7.11.1]
BDKRB1 (105298795): B1 bradykinin receptor [K03915]
BDKRB2 (105298796): B2 bradykinin receptor [K03916]
C8A (105298945): complement component C8 alpha chain [K03997]
C8B (105298995): complement component C8 beta chain [K03998]
RAF1 (105299021): RAF proto-oncogene serine/threonine-protein kinase isoform X1 [K04366; EC 2.7.11.1]
BRK1 (105299036): protein BRICK1 [K05752]
ARPC4 (105299048): actin-related protein 2/3 complex subunit 4 isoform X2 [K05755]
C6 (105299092): complement component C6 [K03995]
C7 (105299106): complement component C7 [K03996]
C9 (105299112): complement component C9 [K04000]
PPP1CB (105299132): serine/threonine-protein phosphatase PP1-beta catalytic subunit isoform X1 [K06269; EC 3.1.3.16]
FGF18 (105299317): fibroblast growth factor 18 [K04358]
PIK3R1 (105299371): phosphatidylinositol 3-kinase regulatory subunit alpha isoform X3 [K02649]
DIAPH2 (105299414): protein diaphanous homolog 2 [K05741]
PDGFRB (105299436): platelet-derived growth factor receptor beta isoform X1 [K05089; EC 2.7.10.1]
PAK5 (105299451): serine/threonine-protein kinase PAK 5 [K05736; EC 2.7.11.1]
LIMK1 (105299770): LIM domain kinase 1 [K05743; EC 2.7.11.1]
MYL10 (105299781): LOW QUALITY PROTEIN: myosin regulatory light chain 10 [K12756]
105300159: RAC-beta serine/threonine-protein kinase isoform X2 [K04456; EC 2.7.11.1]
PAK4 (105300174): serine/threonine-protein kinase PAK 4 isoform X1 [K05734; EC 2.7.11.1]
ACTN4 (105300184): alpha-actinin-4 isoform X1 [K05699]
FGFR1 (105300315): fibroblast growth factor receptor 1 isoform X1 [K04362; EC 2.7.10.1]
PIP5K1C (105300480): phosphatidylinositol 4-phosphate 5-kinase type-1 gamma [K00889; EC 2.7.1.68]
VAV1 (105301110): proto-oncogene vav [K05730]
RAC3 (105301137): ras-related C3 botulinum toxin substrate 3 [K07861]
ACTG1 (105301152): actin, cytoplasmic 2 [K05692]
BAIAP2 (105301185): brain-specific angiogenesis inhibitor 1-associated protein 2 [K05627]
MYLK3 (105301197): myosin light chain kinase 3 [K00907; EC 2.7.11.18]
CYRIB (105301240): protein FAM49B [K27976]
TIAM1 (105301274): T-lymphoma invasion and metastasis-inducing protein 1 [K05731]
FGF10 (105301286): fibroblast growth factor 10 [K04358]
ARHGEF7 (105301337): rho guanine nucleotide exchange factor 7 isoform X1 [K13710]
RRAS2 (105301479): ras-related protein R-Ras2 [K07830]
PFN2 (105301523): profilin-2 isoform X2 [K05759]
PAK3 (105301596): serine/threonine-protein kinase PAK 3 [K05733; EC 2.7.11.1]
RRAS (105301735): ras-related protein R-Ras [K07829]
MYH14 (105301782): myosin-14 [K10352]
FGF21 (105301799): fibroblast growth factor 21 [K22429]
FGFR3 (105301871): fibroblast growth factor receptor 3 [K05094; EC 2.7.10.1]
PPP1R12A (105301889): protein phosphatase 1 regulatory subunit 12A isoform X3 [K06270]
F2R (105302193): proteinase-activated receptor 1 [K03914]
IQGAP2 (105302195): ras GTPase-activating-like protein IQGAP2 [K05767]
FGF22 (105302250): fibroblast growth factor 22 [K04358]
APC2 (105302259): adenomatous polyposis coli protein 2 [K02085]
RHOA (105302383): transforming protein RhoA [K04513]
ITGA7 (105302613): integrin alpha-7 isoform X1 [K06583]
NCKAP1L (105302623): nck-associated protein 1-like isoform X3 [K05750]
ITGB7 (105302663): integrin beta-7 [K06590]
ITGA5 (105302702): integrin alpha-5 [K06484]
IQGAP1 (105302874): ras GTPase-activating-like protein IQGAP1 [K16848]
105302942: guanine nucleotide exchange factor VAV [K05730]
EZR (105302989): ezrin [K08007]
ITGB1 (105303008): integrin beta-1 [K05719]
ITGB2 (105303028): integrin beta-2 [K06464]
CFL2 (105303269): cofilin-2 isoform X1 [K05765]
ITGB3 (105303446): integrin beta-3 isoform X1 [K06493]
ITGA2B (105303529): integrin alpha-IIb [K06476]
ACTR3B (105303767): actin-related protein 3B isoform X1 [K18584]
PIP5K1A (105303834): phosphatidylinositol 4-phosphate 5-kinase type-1 alpha isoform X1 [K00889; EC 2.7.1.68]
AKT1 (105303899): RAC-alpha serine/threonine-protein kinase [K04456; EC 2.7.11.1]
SSH1 (105303955): protein phosphatase Slingshot homolog 1 isoform X1 [K05766; EC 3.1.3.16, 3.1.3.48]
CXCL12 (105304170): stromal cell-derived factor 1 isoform X1 [K10031]
ITGAX (105304500): integrin alpha-X [K06462]
ITGAM (105304501): integrin alpha-M isoform X1 [K06461]
ITGAL (105304532): integrin alpha-L isoform X1 [K05718]
MYL11 (105304537): myosin regulatory light chain 2, skeletal muscle isoform [K12758]
MAPK3 (105304566): mitogen-activated protein kinase 3 isoform X1 [K04371; EC 2.7.11.24]
FGF8 (105304647): fibroblast growth factor 8 isoform X1 [K04358]
FGD3 (105304679): FYVE, RhoGEF and PH domain-containing protein 3 isoform X1 [K05722]
PPP1R12C (105304953): protein phosphatase 1 regulatory subunit 12C [K17457]
ITGA8 (105305015): integrin alpha-8 isoform X1 [K06584]
105305242: myosin regulatory light chain 12B [K12757]
105305243: myosin regulatory light polypeptide 9 [K12757]
BCAR1 (105305354): breast cancer anti-estrogen resistance protein 1 isoform X4 [K05726]
ARAF (105305459): serine/threonine-protein kinase A-Raf isoform X8 [K08845; EC 2.7.11.1]
MYLK2 (105305528): myosin light chain kinase 2, skeletal/cardiac muscle [K00907; EC 2.7.11.18]
CYFIP1 (105305785): cytoplasmic FMR1-interacting protein 1 [K05749]
HRAS (105305933): GTPase HRas isoform X1 [K02833]
DIAPH3 (105306123): protein diaphanous homolog 3 [K05745]
105306141: epidermal growth factor receptor-like [K04361; EC 2.7.10.1]
ACTR2 (105306687): actin-related protein 2 [K17260]
KNG1 (105306731): kininogen-1 isoform X1 [K03898]
MAP2K2 (105306744): dual specificity mitogen-activated protein kinase kinase 2 [K04369; EC 2.7.12.2]
ARHGEF6 (105307049): rho guanine nucleotide exchange factor 6 isoform X3 [K05729]
LPAR4 (105307100): lysophosphatidic acid receptor 4 [K04275]
105307123: fibroblast growth factor 19 [K22603]
105307127: fibroblast growth factor 19 [K22603]
PIP5K1B (105307133): phosphatidylinositol 4-phosphate 5-kinase type-1 beta [K00889; EC 2.7.1.68]
GNG14 (105307158): putative guanine nucleotide-binding protein G(I)/G(S)/G(O) subunit gamma-14 [K04347]
PIK3CD (105307215): phosphatidylinositol 4,5-bisphosphate 3-kinase catalytic subunit delta isoform isoform X1 [K00922; EC 2.7.1.153]
ARHGEF1 (105307342): rho guanine nucleotide exchange factor 1 isoform X1 [K12330]
KIF5A (105307385): kinesin heavy chain isoform X8 [K00920; EC 2.7.1.149]
PIK3CA (105307575): phosphatidylinositol 4,5-bisphosphate 3-kinase catalytic subunit alpha isoform [K00922; EC 2.7.1.153]
MYLK4 (105307680): myosin light chain kinase family member 4 isoform X1 [K00907; EC 2.7.11.18]
PTK2 (105307748): focal adhesion kinase 1 [K05725; EC 2.7.10.2]
MSN (105307771): moesin [K05763]
105307779: profilin-1-like [K05759]
FGD1 (105307819): FYVE, RhoGEF and PH domain-containing protein 1 [K05720]
ITGA2 (105307927): integrin alpha-2 isoform X1 [K06481]
ITGA1 (105307929): integrin alpha-1 [K06480]
ACTN1 (105308049): alpha-actinin-1 isoform X1 [K05699]
VAV2 (105308212): guanine nucleotide exchange factor VAV2 [K05730]
LIMK2 (105308348): LIM domain kinase 2 isoform X1 [K05744; EC 2.7.11.1]
PIP4K2B (105308370): phosphatidylinositol 5-phosphate 4-kinase type-2 beta [K00920; EC 2.7.1.149]
MYL7 (105308760): myosin regulatory light chain 2, atrial isoform [K12754]
FGF16 (105308889): fibroblast growth factor 16 [K04358]
105308953: Ras-related protein M-Ras [K07831]
PIK3CB (105308956): phosphatidylinositol 4,5-bisphosphate 3-kinase catalytic subunit beta isoform isoform X2 [K00922; EC 2.7.1.153]
ARPC1B (105309437): actin-related protein 2/3 complex subunit 1B [K05757]
ARPC1A (105309438): actin-related protein 2/3 complex subunit 1A [K05757]
ARHGEF12 (105309511): rho guanine nucleotide exchange factor 12 isoform X1 [K07532]
SOS2 (105309535): son of sevenless homolog 2 [K03099]
MAP2K1 (105309827): dual specificity mitogen-activated protein kinase kinase 1 isoform X1 [K04368; EC 2.7.12.2]
MYL5 (105309865): myosin light chain 5 isoform X2 [K12753]
105309888: fibroblast growth factor [K04358]
SSH3 (105309919): protein phosphatase Slingshot homolog 3 isoform X3 [K05766; EC 3.1.3.16, 3.1.3.48]
PPP1CA (105309924): serine/threonine-protein phosphatase PP1-alpha catalytic subunit [K06269; EC 3.1.3.16]
PAK2 (105310172): serine/threonine-protein kinase PAK 2 [K04410; EC 2.7.11.1]
ITGA11 (105310261): integrin alpha-11 [K06587]
CHRM3 (105311212): muscarinic acetylcholine receptor M3 [K04131]
MYH9 (105311327): myosin-9 isoform X1 [K10352]
FGF4 (105311363): fibroblast growth factor 4 [K04358]
RAC2 (105311532): ras-related C3 botulinum toxin substrate 2 isoform X2 [K07860]

[Compounds on the reference map, across all species]
1-Acyl-sn-glycerol 3-phosphate; Acetylcholine; 1-Phosphatidyl-D-myo-inositol 4,5-bisphosphate; Phosphatidylinositol-3,4,5-trisphosphate; 1-Phosphatidyl-1D-myo-inositol 3,4-bisphosphate

[Related pathways]
MAPK signaling pathway; Focal adhesion; Adherens junction
